Organism: Tricholomella constricta. Proteins placed by automatic annotation (unreviewed entries).

Sub-pathway: L-glutamate 5-semialdehyde from L-glutamate
Step 2 of 2: glutamate-5-semialdehyde dehydrogenase (EC 1.2.1.41). Genes: D9615_003574 (A0A8H5HHR9)
  L-glutamate 5-semialdehyde + phosphate + NADP(+) = L-glutamyl 5-phosphate + NADPH + H(+) [RHEA:19541]

Sub-pathway: L-proline from L-glutamate 5-semialdehyde
Step 1 of 1: pyrroline-5-carboxylate reductase (EC 1.5.1.2). Genes: D9615_001898 (A0A8H5MAA9)
  L-proline + NADP(+) = (S)-1-pyrroline-5-carboxylate + NADPH + 2 H(+) [RHEA:14109]

Not placed at a step:
Member: protein S-acyltransferase (EC 2.3.1.225). Genes: D9615_007891 (A0A8H5M128)
  L-cysteinyl-[protein] + hexadecanoyl-CoA = S-hexadecanoyl-L-cysteinyl-[protein] + CoA [RHEA:36683]

Pathway: L-proline biosynthesis (amino-acid biosynthesis) in Tricholomella constricta.
